# Two-component system - Tetragenococcus osmophilus
KEGG pathway too02020
Organism: Tetragenococcus osmophilus (Prokaryotes > Bacteria > Bacilli > Tetragenococcus)
Derived from the reference map by orthology, which does not show that the pathway is active here.
Class: Environmental Information Processing > Signal transduction

Two-component signal transduction systems enable bacteria to sense, respond, and adapt to changes in their environment or in their intracellular state. Each two-component system consists of a sensor protein-histidine kinase (HK) and a response regulator (RR). In the prototypical two-component pathway, the sensor HK phosphorylates its own conserved His residue in response to a signal(s) in the environment. Subsequently, the phosphoryl group of HK is transferred onto a specific Asp residue on the RR. The activated RR can then effect changes in cellular physiology, often by regulating gene expression. Two-component pathways thus often enable cells to sense and respond to stimuli by inducing changes in transcription.

## Interactions and regulation (reference wiring, genes placed by orthology)
* Orthophosphate is linked to C7K38_00095 [phoR] (relation type not given).
* C7K38_00095 [phoR] activates C7K38_00090 [phoB1] by phosphorylation.
* Bacitracin/Ramoplanin A2/Vancomycin is linked to C7K38_10555 [liaS] (relation type not given).
* C7K38_10555 [liaS] activates C7K38_10550 [liaR] by phosphorylation.
* C7K38_10550 [liaR] induces expression of C7K38_10555 [liaS] and C7K38_10550 [liaR].
* walK activates C7K38_00660 [vicR] by phosphorylation.
* C7K38_07700 [arlS] activates C7K38_07695 [arlR] by phosphorylation.
* C7K38_10220 [lytS] activates C7K38_10215 [lytT] by phosphorylation.

## Genes
* C7K38_00095: two-component sensor histidine kinase [K07636; EC 2.7.13.3]
* C7K38_00090: DNA-binding response regulator [K07658]
* C7K38_00100: phosphate ABC transporter substrate-binding protein [K02040]
* C7K38_00145: phosphate ABC transporter substrate-binding protein [K02040]
* C7K38_03370: serine protease [K04771; EC 3.4.21.107]
* walK (C7K38_00655): cell wall metabolism sensor histidine kinase WalK [K07652; EC 2.7.13.3]
* C7K38_00660: DNA-binding response regulator [K07668]
* C7K38_04410: chromosomal replication initiator protein DnaA [K02313]
* C7K38_10235: peptidase M15 [K07260; EC 3.4.17.14]
* C7K38_07700: sensor histidine kinase [K18940; EC 2.7.13.3]
* C7K38_07695: DNA-binding response regulator [K18941]
* citC (C7K38_07470): [citrate (pro-3S)-lyase] ligase [K01910; EC 6.2.1.22]
* citD (C7K38_07475): citrate lyase acyl carrier protein [K01646]
* C7K38_07480: citrate lyase subunit beta [K01644; EC 4.1.3.34]
* citF (C7K38_07485): citrate lyase subunit alpha [K01643; EC 2.8.3.10]
* citX (C7K38_07490): citrate lyase holo-[acyl-carrier protein] synthase [K05964; EC 2.7.7.61]
* citG (C7K38_07460): triphosphoribosyl-dephospho-CoA synthase CitG [K05966; EC 2.4.2.52]
* C7K38_04760: NAD-dependent malic enzyme [K00027; EC 1.1.1.38]
* C7K38_10220: sensor histidine kinase [K07704; EC 2.7.13.3]
* C7K38_10215: DNA-binding response regulator [K07705]
* C7K38_10555: sensor histidine kinase [K11617; EC 2.7.13.3]
* C7K38_10550: DNA-binding response regulator [K11618]
* C7K38_10560: hypothetical protein [K11622]
* glnA (C7K38_01130): type I glutamate--ammonia ligase [K01915; EC 6.3.1.2]
* C7K38_00340: RNA polymerase factor sigma-54 [K03092]
* C7K38_04790: cytochrome ubiquinol oxidase subunit I [K00425; EC 7.1.1.7]
* cydB (C7K38_04795): cytochrome d ubiquinol oxidase subunit II [K00426; EC 7.1.1.7]
* C7K38_05965: protein-tyrosine-phosphatase [K25307; EC 3.1.3.48]
* C7K38_10180: UDP-N-acetylglucosamine 2-epimerase (non-hydrolyzing) [K01791; EC 5.1.3.14]
